One subsystem of EMBL GEMs Marinobacter nitratireducens AK21, a genome-scale metabolic model of Marinobacter nitratireducens AK21: 17 reactions and 23 genes.
The model file names no subsystems; reactions are grouped by the subsystem or pathway that their identifiers have in BiGG, VMH, KEGG or MetaCyc, so a group may be only a fragment of its pathway.

- Ethanol + NADP+ ⇌ Acetaldehyde + H+ + NADPH in the cytosol. Alcohol dehydrogenase (ethanol, NADP) (EC 1.1.1.1, 1.1.1.184, 1.1.1.2), encoded by WP_036129456.1.
- D-Glycerate 2-phosphate ⇌ H2O + Phosphoenolpyruvate in the cytosol. Enolase (EC 4.2.1.11), encoded by WP_036129519.1.
- ADP + H+ + Phosphoenolpyruvate → ATP + Pyruvate in the cytosol. Pyruvate kinase (EC 2.7.1.40), encoded by WP_036128480.1 or WP_036129550.1.
- CoA + NAD+ + Pyruvate → Acetyl-CoA + CO2 + NADH in the cytosol. Pyruvate dehydrogenase (EC 2.3.1.12), encoded by WP_036129274.1 and WP_036132330.1 and WP_036132332.1.
- ATP + H2O + Pyruvate → AMP + 2 H+ + Phosphoenolpyruvate + Phosphate in the cytosol. Phosphoenolpyruvate synthase (EC 2.7.9.2), encoded by WP_036128431.1.
- D-Fructose 1,6-bisphosphate ⇌ Dihydroxyacetone phosphate + Glyceraldehyde 3-phosphate in the cytosol. Fructose-bisphosphate aldolase (EC 4.1.2.13), encoded by WP_036129879.1.
- Dihydroxyacetone phosphate ⇌ Glyceraldehyde 3-phosphate in the cytosol. Triose-phosphate isomerase (EC 5.3.1.1), encoded by WP_081849538.1.
- Glyceraldehyde 3-phosphate + NAD+ + Phosphate ⇌ 3-Phospho-D-glyceroyl phosphate + H+ + NADH in the cytosol. Glyceraldehyde-3-phosphate dehydrogenase (EC 1.2.1.59), encoded by WP_036128383.1 or WP_036132924.1.
- 3-Phospho-D-glycerate + ATP ⇌ 3-Phospho-D-glyceroyl phosphate + ADP in the cytosol. Phosphoglycerate kinase (EC 2.7.2.3), encoded by WP_036129877.1.
- ATP + D-Glucose → ADP + D-Glucose 6-phosphate + H+ in the cytosol. Hexokinase (D-glucose:ATP) (EC 2.7.1.2), encoded by WP_036128483.1.
- D-Glucose 6-phosphate ⇌ D-Fructose 6-phosphate in the cytosol. Glucose-6-phosphate isomerase (EC 5.3.1.9), encoded by WP_036134333.1.
- D-Glycerate 2-phosphate ⇌ 3-Phospho-D-glycerate in the cytosol. Phosphoglycerate mutase (EC 5.4.2.12), encoded by WP_036128857.1 or WP_036132216.1.
- Glycogen → Branching glycogen in the cytosol. 1,4-alpha-glucan branching enzyme (glycogen -> bglycogen) (EC 2.4.1.18), encoded by WP_036129035.1.
- Branching glycogen → Glycogen in the cytosol. Glycogen debranching enzyme (bglycogen -> glycogen) (EC 2.4.1.18), no gene assigned.
- Glycogen + Phosphate → D-Glucose 1-phosphate in the cytosol. Glycogen phosphorylase, encoded by WP_036129032.1 or WP_036129035.1 or WP_036129043.1.
- ATP + D-Glucose 1-phosphate + H+ → ADPglucose + Diphosphate in the cytosol. Glucose-1-phosphate adenylyltransferase (EC 2.7.7.27), encoded by WP_036129037.1.
- ADPglucose → ADP + Glycogen + H+ in the cytosol. Glycogen synthase (ADPGlc) (EC 2.4.1.21), encoded by WP_036129033.1 or WP_051669029.1.

Genes: WP_036129456.1, WP_036129519.1, WP_036129879.1, WP_036128383.1, WP_036132924.1, WP_036129035.1, WP_036129032.1, WP_036129043.1, WP_036129033.1, WP_051669029.1, WP_036129037.1, WP_036128483.1, WP_036129274.1, WP_036132330.1, WP_036132332.1, WP_036134333.1, WP_036129877.1, WP_036128857.1, WP_036132216.1, WP_036128431.1, WP_036128480.1, WP_036129550.1, WP_081849538.1

Subsystem: Glycolysis / Gluconeogenesis